Kdo transfer to lipid IVA I

Organism: Phaseolus vulgaris
Source: CommonbeanCyc enzyme list, placed on PMN pathways by enzyme name (computationally predicted pathway/genome database)

Reaction steps:
1. CMP-3-deoxy-β-D-manno-octulosonate + lipid IVA (E. coli) => α-Kdo-(2→6)-lipid IVA (E. coli) + CMP + H+ (EC 2.4.99.12; KDOTRANS-RXN)
   enzyme: 3-deoxy-D-manno-octulosonic acid transferase, encoded by Phvul.007G224100
2. CMP-3-deoxy-β-D-manno-octulosonate + α-Kdo-(2→6)-lipid IVA (E. coli) => α-Kdo-(2->4)-α-Kdo-(2->6)-lipid IVA (E. coli) + CMP + H+ (EC 2.4.99.13; KDOTRANS2-RXN)
   enzyme: KDO transferase, encoded by Phvul.007G224100

Genes (1): Phvul.007G224100

Identifier: KDOSYN-PWY
Pathway class: Kdo Transfer to Lipid IVA
Linked pathways: lipid A disaccharide (E. coli) -> lipid IVA biosynthesis; α-Kdo-(2->4)-α-Kdo-(2->6)-lipid IVA (E. coli) -> (Kdo)2-lipid A biosynthesis (E. coli); CMP-3-deoxy-β-D-manno-octulosonate -> CMP-3-deoxy-D-manno-octulosonate biosynthesis; lipid IVA (E. coli) -> lipid IVA biosynthesis
Evidence in the reference record: experimental
